Achn248021 targets
Actinidia chinensis, PlantRegMap

Method: promoter scan with the factor's binding motif, no further support

Genes with the motif in their promoter (764):
Achn000231, Achn000391, Achn000701, Achn001911, Achn002231, Achn003291, Achn004441, Achn004721, Achn005341, Achn005551, Achn006321, Achn009111, Achn009231, Achn009241, Achn009341, Achn010721, Achn010931, Achn012411, Achn013441, Achn013451, Achn013641, Achn013751, Achn014411, Achn014711, Achn015361,
Achn015411, Achn015571, Achn015581, Achn015801, Achn017181, Achn017471, Achn018141, Achn018221, Achn018331, Achn019101, Achn020111, Achn020591, Achn021541, Achn021791, Achn023261, Achn023401, Achn023871, Achn024031, Achn024151, Achn024291, Achn024631, Achn025281, Achn025571, Achn026481, Achn027181,
Achn027271, Achn027471, Achn027811, Achn027821, Achn027891, Achn028571, Achn028761, Achn028771, Achn028821, Achn029041, Achn029471, Achn030201, Achn030471, Achn031261, Achn032251, Achn032701, Achn035081, Achn035091, Achn035621, Achn035641, Achn036181, Achn036601, Achn036661, Achn037061, Achn037211,
Achn037481, Achn038771, Achn038951, Achn038991, Achn039511, Achn039571, Achn040481, Achn041111, Achn041891, Achn042181, Achn042291, Achn042491, Achn043101, Achn043431, Achn043501, Achn044031, Achn044121, Achn044701, Achn046221, Achn047451, Achn047681, Achn047971, Achn048981, Achn049691, Achn049711,
Achn050181, Achn050201, Achn050511, Achn052721, Achn053841, Achn054721, Achn055771, Achn055971, Achn055991, Achn056021, Achn056051, Achn056311, Achn056671, Achn056851, Achn056971, Achn056981, Achn057081, Achn057101, Achn057191, Achn058961, Achn059511, Achn060451, Achn060631, Achn060731, Achn060901,
Achn062641, Achn062861, Achn063561, Achn063771, Achn064011, Achn064191, Achn065321, Achn065481, Achn065521, Achn065651, Achn065971, Achn066021, Achn066081, Achn066101, Achn066191, Achn066331, Achn067051, Achn067931, Achn068681, Achn069621, Achn069701, Achn070831, Achn071061, Achn071351, Achn071491,
Achn072971, Achn073021, Achn073901, Achn074301, Achn074611, Achn074801, Achn075321, Achn076181, Achn076311, Achn076671, Achn076701, Achn076771, Achn076781, Achn076791, Achn076811, Achn077381, Achn077631, Achn079041, Achn079211, Achn079461, Achn079551, Achn081471, Achn081991, Achn082871, Achn083511,
Achn083951, Achn084051, Achn084221, Achn084421, Achn085351, Achn086191, Achn086351, Achn087181, Achn087751, Achn087861, Achn088221, Achn089541, Achn089851, Achn090411, Achn090471, Achn090621, Achn091261, Achn091451, Achn091511, Achn091591, Achn092561, Achn092741, Achn092901, Achn093721, Achn094961,
Achn095151, Achn095571, Achn095801, Achn095861, Achn097291, Achn097571, Achn097771, Achn097801, Achn098091, Achn098121, Achn098731, Achn098821, Achn100251, Achn100811, Achn101111, Achn101271, Achn101551, Achn102721, Achn103161, Achn104481, Achn104831, Achn105061, Achn105181, Achn105211, Achn105831,
Achn105921, Achn106561, Achn106961, Achn108201, Achn108441, Achn109321, Achn109501, Achn111571, Achn111791, Achn112141, Achn112161, Achn112171, Achn114581, Achn114801, Achn115421, Achn115561, Achn115861, Achn116441, Achn116461, Achn118851, Achn119441, Achn119471, Achn119501, Achn120831, Achn121191,
Achn121301, Achn121461, Achn121551, Achn121711, Achn122091, Achn123561, Achn124121, Achn124261, Achn125521, Achn125751, Achn125811, Achn125821, Achn126321, Achn126361, Achn127311, Achn127691, Achn128991, Achn129541, Achn129611, Achn130391, Achn131801, Achn131851, Achn132071, Achn132391, Achn132871,
Achn135501, Achn137441, Achn138611, Achn138991, Achn139591, Achn139901, Achn140981, Achn141051, Achn141541, Achn142891, Achn142971, Achn143121, Achn143801, Achn143851, Achn144941, Achn145121, Achn145351, Achn146241, Achn146541, Achn146611, Achn146621, Achn148121, Achn149071, Achn149451, Achn149521,
Achn150341, Achn150781, Achn150991, Achn152271, Achn152811, Achn153521, Achn153901, Achn154041, Achn154051, Achn154311, Achn154441, Achn154451, Achn154571, Achn155001, Achn155401, Achn155951, Achn156081, Achn156131, Achn156871, Achn157511, Achn157721, Achn158461, Achn158811, Achn158901, Achn159451,
Achn159481, Achn160311, Achn161351, Achn163281, Achn163301, Achn163971, Achn163981, Achn165121, Achn166791, Achn167221, Achn167461, Achn167851, Achn168031, Achn168121, Achn168341, Achn169471, Achn169661, Achn169921, Achn172061, Achn174331, Achn174431, Achn175241, Achn175791, Achn176811, Achn177301,
Achn177771, Achn177831, Achn178291, Achn178311, Achn178371, Achn178681, Achn180091, Achn181691, Achn181861, Achn182251, Achn182621, Achn183221, Achn183601, Achn184281, Achn184551, Achn185061, Achn185091, Achn185871, Achn186101, Achn186371, Achn186741, Achn187481, Achn188081, Achn188461, Achn189011,
Achn189281, Achn189331, Achn189471, Achn189491, Achn189551, Achn189951, Achn190161, Achn190231, Achn190361, Achn191131, Achn191821, Achn191961, Achn193081, Achn193201, Achn193411, Achn193631, Achn193711, Achn194421, Achn194821, Achn195631, Achn196841, Achn197791, Achn198681, Achn198811, Achn199681,
Achn200181, Achn200411, Achn200861, Achn201201, Achn201651, Achn202251, Achn203551, Achn204191, Achn205321, Achn205681, Achn205771, Achn205971, Achn206161, Achn206301, Achn207111, Achn207471, Achn207851, Achn208591, Achn209361, Achn209751, Achn212161, Achn213071, Achn213311, Achn213921, Achn213991,
Achn214131, Achn214421, Achn215501, Achn215751, Achn215861, Achn216031, Achn216731, Achn217191, Achn217491, Achn218341, Achn218541, Achn218551, Achn219401, Achn220151, Achn220511, Achn220891, Achn221331, Achn222441, Achn222541, Achn223201, Achn224071, Achn224341, Achn224491, Achn225271, Achn226061,
Achn226121, Achn226631, Achn227131, Achn227181, Achn227381, Achn229291, Achn229601, Achn230521, Achn231631, Achn232221, Achn232231, Achn232251, Achn232261, Achn232631, Achn233021, Achn233251, Achn234031, Achn234321, Achn234721, Achn235821, Achn236671, Achn237181, Achn238011, Achn238211, Achn238671,
Achn238911, Achn239201, Achn239371, Achn239471, Achn239741, Achn241041, Achn241291, Achn242161, Achn242671, Achn242871, Achn243071, Achn243081, Achn243441, Achn243551, Achn244881, Achn244971, Achn245701, Achn245851, Achn246581, Achn247951, Achn248151, Achn248461, Achn248531, Achn249191, Achn249431,
Achn249721, Achn250201, Achn251001, Achn251661, Achn252321, Achn252791, Achn253391, Achn253621, Achn254811, Achn255691, Achn255871, Achn256311, Achn256331, Achn257141, Achn257151, Achn257171, Achn257801, Achn257841, Achn258731, Achn259341, Achn259551, Achn259741, Achn260491, Achn261151, Achn261271,
Achn262251, Achn262531, Achn262921, Achn263281, Achn263601, Achn264931, Achn265751, Achn265811, Achn266071, Achn266121, Achn267271, Achn267401, Achn268091, Achn269031, Achn269131, Achn269451, Achn269551, Achn270271, Achn272211, Achn272851, Achn273131, Achn273151, Achn273521, Achn273681, Achn274001,
Achn274541, Achn274621, Achn275031, Achn275071, Achn276501, Achn277161, Achn278041, Achn278691, Achn279131, Achn279921, Achn280001, Achn280131, Achn280501, Achn280911, Achn282101, Achn283971, Achn285091, Achn285221, Achn285381, Achn285491, Achn285551, Achn285641, Achn285901, Achn289151, Achn290021,
Achn290081, Achn291071, Achn291841, Achn292121, Achn292361, Achn292631, Achn293331, Achn293871, Achn294111, Achn294221, Achn295751, Achn296351, Achn297551, Achn297561, Achn297731, Achn298151, Achn298931, Achn299271, Achn299341, Achn300481, Achn300551, Achn300741, Achn301061, Achn301861, Achn302361,
Achn303311, Achn305011, Achn305601, Achn306571, Achn306731, Achn307061, Achn307121, Achn307611, Achn307981, Achn308401, Achn310361, Achn310391, Achn310541, Achn310861, Achn311001, Achn311201, Achn311521, Achn311601, Achn311851, Achn311901, Achn311911, Achn312461, Achn313171, Achn313221, Achn314961,
Achn315451, Achn315681, Achn316001, Achn316121, Achn317821, Achn317931, Achn318031, Achn318651, Achn318781, Achn319901, Achn320641, Achn321111, Achn322931, Achn323561, Achn323621, Achn324411, Achn324631, Achn324671, Achn325211, Achn325471, Achn326331, Achn326981, Achn328191, Achn331441, Achn331771,
Achn331781, Achn333371, Achn333681, Achn334421, Achn334781, Achn334851, Achn336031, Achn336901, Achn337211, Achn337721, Achn338611, Achn338761, Achn340031, Achn340581, Achn341131, Achn341181, Achn341591, Achn342811, Achn343471, Achn343481, Achn343551, Achn343961, Achn344021, Achn345181, Achn345551,
Achn345721, Achn346311, Achn346621, Achn346741, Achn346771, Achn346861, Achn347721, Achn347981, Achn348691, Achn348871, Achn349131, Achn350731, Achn351231, Achn351871, Achn352581, Achn352761, Achn352851, Achn354371, Achn355831, Achn356001, Achn356161, Achn357441, Achn357631, Achn358581, Achn359131,
Achn360271, Achn361051, Achn361241, Achn361951, Achn363301, Achn363361, Achn363651, Achn364051, Achn365801, Achn365841, Achn366881, Achn366971, Achn367611, Achn367861, Achn367881, Achn368241, Achn370121, Achn370251, Achn370621, Achn371041, Achn372221, Achn372791, Achn373991, Achn374291, Achn375281,
Achn375301, Achn376121, Achn376151, Achn376321, Achn376571, Achn377341, Achn377651, Achn379161, Achn379321, Achn379341, Achn379491, Achn379681, Achn380071, Achn380691, Achn380711, Achn381191, Achn381841, Achn381871, Achn382281, Achn383271, Achn383711, Achn383821, Achn383951, Achn384101, Achn384991,
Achn385721, Achn385981, Achn386271, Achn386461, Achn386551, Achn386601, Achn388491, Achn388511, Achn388671, Achn389771, Achn390071, Achn390201, Achn390501, Achn390961
